One subsystem of AGORA2 Lachnospiraceae nov ERR1022341, a genome-scale metabolic model of Lachnospiraceae nov ERR1022341, version 2.01: 3 reactions and 3 genes.
Reactions are grouped by the subsystem they have in other AGORA2 strains.

reaction | equation | compartment | EC | gene rule | PMID
2-Oxobutanoate formate lyase | 2-Oxobutanoate + CoA → Formate + Propanoyl-CoA | cytoplasm | 2.3.1.54 | ERR1022341.contigs.RAST.CDS.2887 | -
Phosphate acetyltransferase | phosphate + Propanoyl-CoA → CoA + Propanoyl phosphate | cytoplasm | 2.3.1.8 | ERR1022341.contigs.RAST.CDS.277 | -
Propionate kinase | ADP + Propanoyl phosphate ⇌ ATP + Propionate | cytoplasm | 2.7.2.1 | ERR1022341.contigs.RAST.CDS.276 | -

Subsystem: Propanoate metabolism